Pathway: Starch and sucrose metabolism - Pantoea eucrina
KEGG pathway per00500
Organism: Pantoea eucrina (Prokaryotes > Bacteria > Enterobacteria > Pantoea)
Genes are placed on KEGG's reference pathway by orthology. The organism may not use every step.
Class: Metabolism > Carbohydrate metabolism

[Trehalose biosynthesis, D-glucose-1P => trehalose (module M00565, complete in this genome)]
(1) D-Glucose 1-phosphate => ADP-glucose. ATP + D-Glucose 1-phosphate <=> Diphosphate + ADP-glucose (R00948, EC 2.7.7.27). Catalysed by glucose-1-phosphate adenylyltransferase: glgC (LAC65_00950).
(2) ADP-glucose => Amylose. ADP-glucose + Amylose <=> ADP + Amylose (R02421, EC 2.4.1.21). Catalysed by starch synthase: glgA (LAC65_00955).
(3) Amylose <=> Starch (R02110, EC 2.4.1.18). Catalysed by 1,4-alpha-glucan branching enzyme: glgB (LAC65_00940).
(4) Starch => Maltodextrin. Starch + n H2O <=> (n+1) Maltodextrin (R11261, EC 3.2.1.68). Catalysed by isoamylase: glgX (LAC65_16730).
(5) Maltodextrin <=> 1-alpha-D-[(1->4)-alpha-D-Glucosyl](n-1)-alpha-D-glucopyranoside (R01824, EC 5.4.99.15). Catalysed by (1->4)-alpha-D-glucan 1-alpha-D-glucosylmutase: treY (LAC65_16735).
(6) 1-alpha-D-[(1->4)-alpha-D-Glucosyl](n-1)-alpha-D-glucopyranoside => alpha,alpha-Trehalose. 1-alpha-D-[(1->4)-alpha-D-Glucosyl](n-1)-alpha-D-glucopyranoside + H2O <=> alpha,alpha-Trehalose + Maltodextrin (R11256, EC 3.2.1.141). Catalysed by maltooligosyltrehalose trehalohydrolase: treZ (LAC65_16740).

[Glycogen degradation, glycogen => glucose-6P (module M00855, complete in this genome)]
(1) Starch => D-Glucose 1-phosphate. Starch + Orthophosphate <=> Amylose + D-Glucose 1-phosphate (R02111, EC 2.4.1.1). Catalysed by glycogen phosphorylase: glgP (LAC65_00960), malP (LAC65_17085); 4-alpha-glucanotransferase: malQ (LAC65_14925), malQ (LAC65_17080); glycogen debranching enzyme: glgX (LAC65_00945).
(2) D-Glucose 1-phosphate <=> D-Glucose 6-phosphate (R08639, EC 5.4.2.2). Catalysed by phosphoglucomutase: pgm (LAC65_04525).

[Further reactions]
- D-Glucose 1-phosphate => UDP-glucose. UTP + D-Glucose 1-phosphate <=> Diphosphate + UDP-glucose (R00289, EC 2.7.7.9). Catalysed by UTP--glucose-1-phosphate uridylyltransferase: galU (LAC65_08275), galF (LAC65_09940).
- D-Glucose => D-Glucose 6-phosphate. ATP + D-Glucose <=> ADP + D-Glucose 6-phosphate (R00299, EC 2.7.1.2). Catalysed by glucokinase: glk (LAC65_11380).
- alpha,alpha-Trehalose => D-Glucose. alpha,alpha-Trehalose + H2O <=> 2 D-Glucose (R00010, EC 3.2.1.28). Catalysed by alpha,alpha-trehalase: treA (LAC65_06380), treF (LAC65_13260).
- D-Glucose 6-phosphate <=> D-Fructose 6-phosphate (R00771, EC 5.3.1.9). Catalysed by glucose-6-phosphate isomerase: pgi (LAC65_00915).
- UDP-glucose + D-Glucose 6-phosphate => alpha,alpha'-Trehalose 6-phosphate. UDP-glucose + alpha-D-Glucose 6-phosphate <=> UDP + alpha,alpha'-Trehalose 6-phosphate (R02737, EC 2.4.1.15). Catalysed by trehalose 6-phosphate synthase: otsA (LAC65_06545).
- alpha,alpha'-Trehalose 6-phosphate => alpha,alpha-Trehalose. alpha,alpha'-Trehalose 6-phosphate + H2O <=> alpha,alpha-Trehalose + Orthophosphate (R02778, EC 3.1.3.12). Catalysed by trehalose 6-phosphate phosphatase: otsB (LAC65_06540).
- alpha,alpha-Trehalose => alpha,alpha'-Trehalose 6-phosphate. alpha,alpha-Trehalose + Protein N(pi)-phospho-L-histidine <=> alpha,alpha'-Trehalose 6-phosphate + Protein histidine (R02780, EC 2.7.1.201). Catalysed by sugar PTS system EIIA component: crr (LAC65_11515).
- Cellobiose => D-Glucose. Cellobiose + H2O <=> 2 D-Glucose (R00306, EC 3.2.1.21). Catalysed by beta-glucosidase: bglX (LAC65_04955).
- Cellobiose => 6-Phospho-beta-D-glucosyl-(1,4)-D-glucose. Protein N(pi)-phospho-L-histidine + Cellobiose <=> Protein histidine + 6-Phospho-beta-D-glucosyl-(1,4)-D-glucose (R11172, EC 2.7.1.205). Catalysed by cellobiose PTS system EIIA component: LAC65_03510; cellobiose PTS system EIIB component: LAC65_03500; cellobiose PTS system EIIC component: LAC65_03505.
- 6-Phospho-beta-D-glucosyl-(1,4)-D-glucose => D-Glucose 6-phosphate + D-Glucose. 6-Phospho-beta-D-glucosyl-(1,4)-D-glucose + H2O <=> D-Glucose + D-Glucose 6-phosphate (R00839, EC 3.2.1.86). Catalysed by 6-phospho-beta-glucosidase: LAC65_03515, LAC65_12950.
- Cellodextrin => Cellobiose + D-Glucose. Cellodextrin + (n-2) H2O <=> (n-2) D-Glucose + Cellobiose (R02887, EC 3.2.1.21). Catalysed by beta-glucosidase: bglX.
- Starch <=> Dextrin + Maltose (R02112, EC 3.2.1.1). Catalysed by alpha-amylase: amyA (LAC65_16235).
- Maltose => Maltose 6'-phosphate. Protein N(pi)-phospho-L-histidine + Maltose <=> Protein histidine + Maltose 6'-phosphate (R04111, EC 2.7.1.208). Catalysed by sugar PTS system EIIA component: crr.
- Maltose => D-Glucose + Amylose. Amylose + n D-Glucose <=> n Maltose (R05196, EC 2.4.1.25). Catalysed by 4-alpha-glucanotransferase: malQ.
- Maltodextrin => Maltose. Maltodextrin + H2O <=> Maltose (R11262, EC 3.2.1.1). Catalysed by alpha-amylase: amyA.
- Sucrose => D-Glucose + D-Fructose. Sucrose + H2O <=> D-Fructose + D-Glucose (R00801, EC 3.2.1.26). Catalysed by beta-fructofuranosidase: LAC65_16485.
- D-Fructose => D-Fructose 6-phosphate. ATP + D-Fructose <=> ADP + D-Fructose 6-phosphate (R00760, EC 2.7.1.4). Catalysed by fructokinase: mak (LAC65_03600), LAC65_16455.
- Sucrose => Sucrose 6-phosphate. Sucrose + Protein N(pi)-phospho-L-histidine <=> Sucrose 6-phosphate + Protein histidine (R00811, EC 2.7.1.211). Catalysed by sucrose PTS system EIIBCA or EIIBC component: LAC65_16480.
- Sucrose 6-phosphate => D-Fructose + D-Glucose 6-phosphate. Sucrose 6-phosphate + H2O <=> D-Fructose + D-Glucose 6-phosphate (R03921, EC 3.2.1.26). Catalysed by beta-fructofuranosidase: LAC65_16485.
- UDP-glucose => Cellulose. UDP-glucose + Cellulose <=> UDP + Cellulose (R02889, EC 2.4.1.12). Catalysed by cellulose synthase (UDP-forming): bcsA (LAC65_00290).
- beta-D-Glucoside => D-Glucose. beta-D-Glucoside + H2O <=> D-Glucose + ROH (R03527, EC 3.2.1.21). Catalysed by beta-glucosidase: bglX.

[Modules complete in this genome]
- Trehalose biosynthesis, D-glucose-1P => trehalose (M00565)
- Glycogen degradation, glycogen => glucose-6P (M00855)
- Glycogen biosynthesis, glucose-1P => glycogen/starch (M00854)
